Organism: Tianweitania sediminis. Proteins placed by automatic annotation (unreviewed entries).

Sub-pathway: cob(II)yrinate a,c-diamide from precorrin-2 (aerobic route)
Step 9 of 10: hydrogenobyrinic acid a,c-diamide synthase (glutamine-hydrolyzing) (EC 6.3.5.9). Genes: cobB (J5Y06_20455, A0A8J7RME0)
  hydrogenobyrinate + 2 L-glutamine + 2 ATP + 2 H2O = hydrogenobyrinate a,c-diamide + 2 L-glutamate + 2 ADP + 2 phosphate + 2 H(+) [RHEA:12544]

Sub-pathway: adenosylcobalamin from cob(II)yrinate a,c-diamide
Step 2 of 7: corrinoid adenosyltransferase (EC 2.5.1.17). Genes: J5Y06_04395 (A0A8J7QZ14)
  2 cob(II)yrinate a,c diamide + reduced [electron-transfer flavoprotein] + 2 ATP = 2 adenosylcob(III)yrinate a,c-diamide + 2 triphosphate + oxidized [electron-transfer flavoprotein] + 3 H(+) [RHEA:11528]
  2 cob(II)alamin + reduced [electron-transfer flavoprotein] + 2 ATP = 2 adenosylcob(III)alamin + 2 triphosphate + oxidized [electron-transfer flavoprotein] + 3 H(+) [RHEA:28671]
Step 2 of 7: corrinoid adenosyltransferase (EC 2.5.1.17). Genes: cobO (J5Y06_20380, A0A8J7RMC8)
  2 cob(II)alamin + reduced [electron-transfer flavoprotein] + 2 ATP = 2 adenosylcob(III)alamin + 2 triphosphate + oxidized [electron-transfer flavoprotein] + 3 H(+) [RHEA:28671]
  2 cob(II)yrinate a,c diamide + reduced [electron-transfer flavoprotein] + 2 ATP = 2 adenosylcob(III)yrinate a,c-diamide + 2 triphosphate + oxidized [electron-transfer flavoprotein] + 3 H(+) [RHEA:11528]
Step 5 of 7: adenosylcobinamide-phosphate guanylyltransferase (EC 2.7.7.62); adenosylcobinamide kinase (EC 2.7.1.156). Genes: cobU (J5Y06_20385, A0A8J7R9U1)
  adenosylcob(III)inamide phosphate + GTP + H(+) = adenosylcob(III)inamide-GDP + diphosphate [RHEA:22712]
  adenosylcob(III)inamide + GTP = adenosylcob(III)inamide phosphate + GDP + H(+) [RHEA:15765]
  adenosylcob(III)inamide + ATP = adenosylcob(III)inamide phosphate + ADP + H(+) [RHEA:15769]
Step 7 of 7: adenosylcobinamide-GDP ribazoletransferase (EC 2.7.8.26). Genes: cobS (J5Y06_20460, A0A8J7R9V0)
  alpha-ribazole + adenosylcob(III)inamide-GDP = adenosylcob(III)alamin + GMP + H(+) [RHEA:16049]
  alpha-ribazole 5'-phosphate + adenosylcob(III)inamide-GDP = adenosylcob(III)alamin 5'-phosphate + GMP + H(+) [RHEA:23560]

Not placed at a step:
Member: threonine-phosphate decarboxylase (EC 4.1.1.81). Genes: J5Y06_20365 (A0A8J7R1H1)
  O-phospho-L-threonine + H(+) = (R)-1-aminopropan-2-yl phosphate + CO2 [RHEA:11492]
Other members. Genes: J5Y06_20425 (A0A8J7R2X5), cobQ (J5Y06_20375, A0A8J7R7C1), J5Y06_20430 (A0A8J7RPX8), cobD (J5Y06_20370, A0A8J7RS25), cobM (J5Y06_20445, A0A8J7RS36), J5Y06_20420 (A0A8J7UJ83), J5Y06_20415 (A0A8J7UKC9), cbiE (J5Y06_20435, A0A8J7UN20)

Pathway: adenosylcobalamin biosynthesis (cofactor biosynthesis) in Tianweitania sediminis.
